L-valine biosynthesis in Cedecea lapagei

Class: Amino-acid biosynthesis. Proteins placed by automatic annotation (unreviewed entries).

Sub-pathway: L-valine from pyruvate
Step 1 of 4: acetolactate synthase (EC 2.2.1.6). Genes: ilvG (NCTC11466_04457, A0A3S4IRN6), ilvI (NCTC11466_03845, A0A3S4J519), ilvN (NCTC11466_03400, A0A447V5A4), ilvB (NCTC11466_03401, A0A447V5D1), ilvH (NCTC11466_03844, A0A447V6N4)
  2 pyruvate + H(+) = (2S)-2-acetolactate + CO2 [RHEA:25249]
Step 2 of 4: ketol-acid reductoisomerase (NADP(+)) (EC 1.1.1.86); ketol-acid reductoisomerase [NAD(P)(+)] (EC 1.1.1.383). Genes: ilvC (NCTC11466_04451, A0A447V878)
  (2R)-2,3-dihydroxy-3-methylbutanoate + NADP(+) = (2S)-2-acetolactate + NADPH + H(+) [RHEA:22068]
  (2R,3R)-2,3-dihydroxy-3-methylpentanoate + NADP(+) = (S)-2-ethyl-2-hydroxy-3-oxobutanoate + NADPH + H(+) [RHEA:13493]
Step 3 of 4: dihydroxy-acid dehydratase (EC 4.2.1.9). Genes: ilvD_2 (NCTC11466_04454, A0A447V887)
  (2R,3R)-2,3-dihydroxy-3-methylpentanoate = (S)-3-methyl-2-oxopentanoate + H2O [RHEA:27694]
  (2R)-2,3-dihydroxy-3-methylbutanoate = 3-methyl-2-oxobutanoate + H2O [RHEA:24809]
Step 4 of 4: branched-chain-amino-acid transaminase (EC 2.6.1.42). Genes: ilvE (NCTC11466_04455, A0A3S5DQ22)
  L-isoleucine + 2-oxoglutarate = (S)-3-methyl-2-oxopentanoate + L-glutamate [RHEA:24801]
  L-valine + 2-oxoglutarate = 3-methyl-2-oxobutanoate + L-glutamate [RHEA:24813]
  L-leucine + 2-oxoglutarate = 4-methyl-2-oxopentanoate + L-glutamate [RHEA:18321]
